Glycerolipid metabolism in unclassified Clostridiales 2 (metagenomic species pangenome msp_1359)
Subsystem of Gut microbiome atlas model msp_1359, a genome-scale metabolic model of unclassified Clostridiales 2 (metagenomic species pangenome msp_1359). It holds 7 reactions.
The model file names no subsystems; reactions are grouped by the subsystem or pathway that their identifiers have in BiGG, VMH, KEGG or MetaCyc, so a group may be only a fragment of its pathway.

1. Glycerol:NAD+ oxidoreductase (rxn00763), EC 1.1.1.1, 1.1.1.2, 1.1.1.21, 1.1.1.72
   NADH + H+ + D-Glyceraldehyde -> NAD + Glycerol  (cytosol)

2. Glycerol:NADP+ oxidoreductase (rxn00765), EC 1.1.1.1, 1.1.1.2, 1.1.1.21, 1.1.1.72
   NADPH + H+ + D-Glyceraldehyde -> NADP + Glycerol  (cytosol)

3. acyl-CoA:sn-glycerol-3-phosphate 1-O-acyltransferase (rxn05901), EC 2.3.1.15
   Glycerol-3-phosphate + Acyl-CoA -> CoA + 1-Acyl-sn-glycerol 3-phosphate  (cytosol)

4. 1-acylglycerol-3-phosphate O-acyltransferase (rxn06140), EC 2.3.1.51
   1-Acyl-sn-glycerol 3-phosphate + Acyl-CoA -> CoA + 1,2-diacyl-sn-glycerol 3-phosphate  (cytosol)

5. 1,2-Diacyl-sn-glycerol acylhydrolase (rxn06217), EC 3.1.1.3, 3.1.1.79
   H2O + 1,2-Diacyl-sn-glycerol -> Carboxylic acid + H+ + Glyceride  (cytosol)

6. UDPglucose:1,2-diacylglycerol 3-D-glucosyltransferase (rxn06219), EC 2.4.1.157
   UDP-glucose + 1,2-Diacyl-sn-glycerol <-> UDP + Glcbeta1->3acyl2Gro  (cytosol)

7. Diglucosyl diacylglycerol synthase (rxn06671), EC 2.4.1.-
   UDP-glucose + Glcbeta1->3acyl2Gro <-> UDP + Diglucosyl-diacylglycerol  (cytosol)